Pathway: Adherens junction - Sarcophilus harrisii (Tasmanian devil)
KEGG pathway shr04520
Organism: Sarcophilus harrisii (Tasmanian devil) (Eukaryotes > Animals > Mammals > other Metatheria)
The steps and any description are KEGG's general ones. This genome's genes are matched to them by orthology.
Class: Cellular Processes > Cellular community - eukaryotes

Cell-cell adherens junctions (AJs), the most common type of intercellular adhesions, are important for maintaining tissue architecture and cell polarity and can limit cell movement and proliferation. At AJs, E-cadherin serves as an essential cell adhesion molecules (CAMs). The cytoplasmic tail binds beta-catenin, which in turn binds alpha-catenin. Alpha-catenin is associated with F-actin bundles directly and indirectly. The integrity of the cadherin-catenin complex is negatively regulated by phosphorylation of beta-catenin by receptor tyrosine kinases (RTKs) and cytoplasmic tyrosine kinases (Fer, Fyn, Yes, and Src), which leads to dissociation of the cadherin-catenin complex. Integrity of this complex is positively regulated by beta -catenin phosphorylation by casein kinase II, and dephosphorylation by protein tyrosine phosphatases. Changes in the phosphorylation state of beta-catenin affect cell-cell adhesion, cell migration and the level of signaling beta-catenin. Wnt signaling acts as a positive regulator of beta-catenin by inhibiting beta-catenin degradation, which stabilizes beta-catenin, and causes its accumulation. Cadherin may acts as a negative regulator of signaling beta-catenin as it binds beta-catenin at the cell surface and thereby sequesters it from the nucleus. Nectins also function as CAMs at AJs, but are more highly concentrated at AJs than E-cadherin. Nectins transduce signals through Cdc42 and Rac, which reorganize the actin cytoskeleton, regulate the formation of AJs, and strengthen cell-cell adhesion.

[Interactions and regulation (reference wiring, genes placed by orthology)]
- NECTIN1 group (NECTIN1, NECTIN2, NECTIN3, NECTIN4, 100917500 [NECTIN2]) binds NECTIN1 group.
- NECTIN1 group activates PARD3.
- NECTIN1 group acts indirectly on SRC.
- SRC activates FARP2 by phosphorylation.
- SRC acts indirectly on RAC1/RAC2/RAC3.
- FARP2 activates CDC42.
- CDC42 activates WASL, WAS and IQGAP1.
- CDC42 acts indirectly on RAC1/RAC2/RAC3.
- WASL activates ACTB group (ACTB, ACTG1, 100916712 [ACTB_G1], 100923807 [ACTB_G1]).
- ACTB group binds ACTN4/ACTN1, VCL, TJP1 and CTNNA3/CTNNA2/100930828 [CTNNA].
- ACTN4/ACTN1 binds LMO7 and SSX2IP/105750865 [SSX2IP].
- LMO7 binds AFDN.
- AFDN binds NECTIN1 group.
- AFDN activates ACTB group.
- SSX2IP/105750865 [SSX2IP] binds AFDN.
- CTNNA3/CTNNA2/100930828 [CTNNA] binds ACTN4/ACTN1, VCL and CTNNB1.
- VCL binds SORBS1.
- SORBS1 binds AFDN.
- WAS activates ACTB group.
- IQGAP1 activates ACTB group.
- RAC1/RAC2/RAC3 activates IQGAP1 and the complex of WASF2 group (WASF2, WASF1, WASF3, 100934823 [WASF3]) + BAIAP2.
- The complex of WASF2 group + BAIAP2 activates ACTB group.
- CTNND1 activates RAC1 group (RAC1, CDC42, RAC2, RAC3).
- RAC1 group inhibits IQGAP1.
- ACP1 activates CTNNB1 by dephosphorylation.
- PTPRM activates CTNNB1 and CTNND1 by dephosphorylation.
- CDH1 binds CDH1 and CTNNB1.
- CSNK2A2/CSNK2A1/CSNK2B activates CTNNB1 by phosphorylation.
- RHOA activates ACTB group.
- PTPRB activates CTNNB1 by dephosphorylation.
- PTPN1 activates CTNNB1 by dephosphorylation.
- PTPN6 activates CTNND1 by dephosphorylation.
- PTPRJ activates CTNND1 by dephosphorylation.
- CTNND1 inhibits RHOA.
- TCF7 group (TCF7, TCF7L1, TCF7L2, LEF1) binds CTNNB1.
- IGF1R inhibits CTNNB1 by phosphorylation.
- CTNNB1 activates CTNNB1.
- CDH1 dissociates from CDH1 and CTNNB1.
- IQGAP1 inhibits CTNNB1.
- SRC inhibits CTNNB1 by phosphorylation.
- YES1 inhibits CTNND1 by phosphorylation.
- YES1 activates FYN and FER by phosphorylation.
- FER inhibits CTNNB1 and CTNND1 by phosphorylation.
- FYN inhibits CTNNB1 and CTNND1 by phosphorylation.
- CTNNA3/CTNNA2/100930828 [CTNNA] dissociates from CTNNB1 and ACTB group.
- CTNNA3/CTNNA2/100930828 [CTNNA] binds TJP1 and AFDN.
- ACTB group binds AFDN.
- CDH5 binds CDH5.
- CDH5 binds CTNNB1.
- CTNNB1 binds CCM2.
- CCM2 binds PDCD10 and SMURF1.
- SMURF1 inhibits RHOA by ubiquitination.
- RHOA activates ROCK1/ROCK2.
- ROCK1/ROCK2 activates MYL2 group (MYL2, MYL5, MYL7, MYL9, MYL11, 100919651 [MYL12], 100920097 [MYL12]) by phosphorylation.
- MET inhibits CTNND1 and CTNNB1 by phosphorylation.
- EGFR/ERBB2 inhibits CTNND1 and CTNNB1 by phosphorylation.
- EGFR/ERBB2 acts indirectly on MAPK1/MAPK3.
- MAPK1/MAPK3 acts indirectly on SNAI2.
- FGFR1 acts indirectly on SNAI1.
- TGFBR2/TGFBR1 acts indirectly on SNAI1 and the complex of SMAD4 + SMAD3.
- KRIT1 binds CCM2 and RAP1A/RAP1B.
- RAP1A/RAP1B binds the complex of RASIP1 + RADIL.
- ARHGAP29 binds RASIP1.
- ARHGAP29 inhibits RHOA.
- RASIP1 binds the complex of RASIP1 + RADIL.
- MAP3K7 activates NLK by phosphorylation.

[Genes]
- MAPK1 (100913231): mitogen-activated protein kinase 1 isoform X1 [K04371; EC 2.7.11.24]
- TGFBR2 (100913352): TGF-beta receptor type-2 [K04388; EC 2.7.11.30]
- FER (100913836): tyrosine-protein kinase Fer isoform X1 [K08889; EC 2.7.10.2]
- SNAI2 (100913837): zinc finger protein SNAI2 [K05706]
- TGFBR1 (100913844): TGF-beta receptor type-1 isoform X1 [K04674; EC 2.7.11.30]
- EGFR (100914017): epidermal growth factor receptor isoform X1 [K04361; EC 2.7.10.1]
- FGFR1 (100914347): fibroblast growth factor receptor 1 isoform X1 [K04362; EC 2.7.10.1]
- NECTIN1 (100914634): nectin-1 isoform X1 [K06081]
- ERBB2 (100914727): receptor tyrosine-protein kinase erbB-2 isoform X1 [K05083; EC 2.7.10.1]
- PARD3 (100914747): partitioning defective 3 homolog isoform X1 [K04237]
- SORBS1 (100914931): sorbin and SH3 domain-containing protein 1 isoform X1 [K06086]
- ACP1 (100915295): low molecular weight phosphotyrosine protein phosphatase isoform X1 [K14394; EC 3.1.3.2, 3.1.3.48]
- KRIT1 (100916311): krev interaction trapped protein 1 isoform X1 [K17705]
- ROCK1 (100916611): rho-associated protein kinase 1 isoform X1 [K04514; EC 2.7.11.39]
- PTPN6 (100916661): tyrosine-protein phosphatase non-receptor type 6 isoform X2 [K05697; EC 3.1.3.48]
- IGF1R (100916673): insulin-like growth factor 1 receptor [K05087; EC 2.7.10.1]
- 100916712: LOW QUALITY PROTEIN: actin, cytoplasmic 2 [K05692]
- ROCK2 (100916865): rho-associated protein kinase 2 isoform X1 [K17388; EC 2.7.11.39]
- MET (100917007): hepatocyte growth factor receptor [K05099; EC 2.7.10.1]
- MYL2 (100917142): myosin regulatory light chain 2, ventricular/cardiac muscle isoform [K10351]
- 100917500: nectin-2 [K06531]
- ACTN4 (100917501): alpha-actinin-4 isoform X1 [K05699]
- CSNK2A2 (100917554): casein kinase II subunit alpha' isoform X1 [K03097; EC 2.7.11.1]
- MYL9 (100917897): myosin regulatory light polypeptide 9 [K12755]
- MYL7 (100917903): myosin regulatory light chain 2, atrial isoform [K12754]
- RADIL (100918268): ras-associating and dilute domain-containing protein isoform X1 [K26418]
- CDC42 (100918370): cell division control protein 42 homolog isoform X1 [K04393]
- VCL (100918576): vinculin isoform X1 [K05700]
- NECTIN2 (100918796): nectin-2 [K06531]
- ACTB (100919051): actin, cytoplasmic 1 [K05692]
- CSNK2A1 (100919559): casein kinase II subunit alpha isoform X1 [K03097; EC 2.7.11.1]
- PTPRJ (100919624): receptor-type tyrosine-protein phosphatase eta isoform X1 [K05698; EC 3.1.3.48]
- 100919651: myosin regulatory light polypeptide 9 isoform X2 [K12757]
- RAC1 (100919657): ras-related C3 botulinum toxin substrate 1 isoform X1 [K04392]
- 100920097: myosin regulatory light chain 12B [K12757]
- RAP1B (100920135): ras-related protein Rap-1b [K07836]
- CDH1 (100920258): cadherin-1 [K05689]
- MAP3K7 (100920997): mitogen-activated protein kinase kinase kinase 7 isoform X1 [K04427; EC 2.7.11.25]
- NECTIN4 (100921171): nectin-4 isoform X1 [K06593]
- EP300 (100921187): histone acetyltransferase p300 isoform X1 [K04498; EC 2.3.1.48]
- WASF1 (100921263): wiskott-Aldrich syndrome protein family member 1 isoform X1 [K05753]
- CTNNA3 (100921282): catenin alpha-3 isoform X1 [K05691]
- PTPRB (100921448): receptor-type tyrosine-protein phosphatase beta isoform X2 [K05694; EC 3.1.3.48]
- RHOA (100921931): transforming protein RhoA [K04513]
- SNAI1 (100922085): zinc finger protein SNAI1 [K05707]
- CSNK2B (100922225): casein kinase II subunit beta isoform X2 [K03115]
- TCF7L1 (100922609): transcription factor 7-like 1 [K04490]
- TCF7L2 (100922675): transcription factor 7-like 2 isoform X11 [K04491]
- FYN (100923088): tyrosine-protein kinase Fyn isoform X1 [K05703; EC 2.7.10.2]
- SMAD3 (100923201): mothers against decapentaplegic homolog 3 [K23605]
- SMAD4 (100923569): mothers against decapentaplegic homolog 4 [K04501]
- 100923807: actin, cytoplasmic type 5 [K05692]
- SMURF1 (100924021): E3 ubiquitin-protein ligase SMURF1 isoform X1 [K04678; EC 2.3.2.26]
- CCM2 (100924203): cerebral cavernous malformations 2 protein isoform X1 [K26416]
- TJP1 (100924427): tight junction protein ZO-1 isoform X1 [K05701]
- RAC3 (100924669): ras-related C3 botulinum toxin substrate 3 isoform X1 [K07861]
- WASF3 (100924737): wiskott-Aldrich syndrome protein family member 3 isoform X2 [K06083]
- CDH5 (100924877): cadherin-5 [K06533]
- ACTN1 (100924961): alpha-actinin-1 isoform X1 [K05699]
- CTNNA2 (100925228): catenin alpha-2 isoform X1 [K05691]
- WASL (100926155): neural Wiskott-Aldrich syndrome protein [K23612]
- CREBBP (100926283): CREB-binding protein isoform X2 [K04498; EC 2.3.1.48]
- SRC (100926529): proto-oncogene tyrosine-protein kinase Src isoform X3 [K05704; EC 2.7.10.2]
- FARP2 (100926827): FERM, ARHGEF and pleckstrin domain-containing protein 2 isoform X1 [K06082]
- MYL11 (100927147): myosin regulatory light chain 2, skeletal muscle isoform isoform X1 [K12758]
- PTPRM (100927395): receptor-type tyrosine-protein phosphatase mu isoform X1 [K05693; EC 3.1.3.48]
- WASF2 (100927851): wiskott-Aldrich syndrome protein family member 2 [K05748]
- ACTG1 (100928302): actin, cytoplasmic 2 [K05692]
- NLK (100928564): serine/threonine-protein kinase NLK [K04468; EC 2.7.11.24]
- ARHGAP29 (100928724): LOW QUALITY PROTEIN: rho GTPase-activating protein 29 [K20644]
- INSR (100929204): insulin receptor isoform X1 [K04527; EC 2.7.10.1]
- LMO7 (100929318): LIM domain only protein 7 isoform X1 [K06084]
- PDCD10 (100929736): programmed cell death protein 10 [K18269]
- BAIAP2 (100929838): brain-specific angiogenesis inhibitor 1-associated protein 2 isoform X1 [K05627]
- TCF7 (100930141): transcription factor 7 isoform X1 [K02620]
- NECTIN3 (100930424): nectin-3 [K06592]
- CTNNB1 (100930636): catenin beta-1 isoform X1 [K02105]
- 100930828: catenin alpha-1 [K05691]
- MYL5 (100931952): myosin light chain 5 isoform X1 [K12753]
- RASIP1 (100932103): ras-interacting protein 1 [K26417]
- CTNND1 (100932295): catenin delta-1 isoform X1 [K05690]
- RAC2 (100932383): ras-related C3 botulinum toxin substrate 2 [K07860]
- IQGAP1 (100933251): ras GTPase-activating-like protein IQGAP1 [K16848]
- SSX2IP (100933315): afadin- and alpha-actinin-binding protein isoform X1 [K06085]
- WAS (100934222): wiskott-Aldrich syndrome protein [K05747]
- MAPK3 (100934330): mitogen-activated protein kinase 3 [K04371; EC 2.7.11.24]
- AFDN (100934446): afadin isoform X1 [K05702]
- LEF1 (100934638): lymphoid enhancer-binding factor 1 isoform X1 [K04492]
- 100934823: LOW QUALITY PROTEIN: wiskott-Aldrich syndrome protein family member 3-like [K06083]
- RAP1A (100935403): ras-related protein Rap-1A isoform X2 [K04353]
- 105750865: afadin- and alpha-actinin-binding protein B isoform X1 [K06085]
- YES1 (116420608): tyrosine-protein kinase Yes [K05705; EC 2.7.10.2]
- PTPN1 (116421513): tyrosine-protein phosphatase non-receptor type 1 [K05696; EC 3.1.3.48]

[Related pathways]
- MAPK signaling pathway; Cytokine-cytokine receptor interaction; Wnt signaling pathway; TGF-beta signaling pathway; Tight junction; Regulation of actin cytoskeleton
